# Propanoate metabolism - Streptomyces secundicynarae
KEGG pathway ssec00640
Organism: Streptomyces secundicynarae (Prokaryotes > Bacteria > Actinomycetota > Streptomyces)
Genes are placed on KEGG's reference pathway by orthology. The organism may not use every step.
Only part of this genome's gene assignments is listed here.
Class: Metabolism > Carbohydrate metabolism

[Reactions]
- 3-Oxopropanoate => Acetyl-CoA. 3-Oxopropanoate + CoA + NAD+ <=> Acetyl-CoA + CO2 + NADH + H+ (R00705, EC 1.2.1.18, 1.2.1.27). Catalysed by malonate-semialdehyde dehydrogenase (acetylating) / methylmalonate-semialdehyde dehydrogenase: ABZO29_42715.
- 3-Oxopropanoate => Acetyl-CoA. 3-Oxopropanoate + CoA + NADP+ <=> Acetyl-CoA + CO2 + NADPH + H+ (R00706, EC 1.2.1.18). Catalysed by malonate-semialdehyde dehydrogenase (acetylating) / methylmalonate-semialdehyde dehydrogenase: ABZO29_42715.
- Propanoyl phosphate <=> Propanoyl-CoA. Propanoyl-CoA + Orthophosphate <=> Propanoyl phosphate + CoA (R00921, EC 2.3.1.8). Catalysed by phosphate acetyltransferase: pta (ABZO29_15215).
- 2-Oxobutanoate <=> Propanoyl-CoA. 2-Oxobutanoate + CoA <=> Propanoyl-CoA + Formate (R06987, EC 2.3.1.54). Catalysed by formate C-acetyltransferase: pflB (ABZO29_11120).
- Thiamin diphosphate + 2-Oxobutanoate => 2-(alpha-Hydroxypropyl)thiamine diphosphate. 2-Oxobutanoate + Thiamin diphosphate <=> 2-(alpha-Hydroxypropyl)thiamine diphosphate + CO2 (R10996, EC 1.2.4.4). Catalysed by 2-oxoisovalerate dehydrogenase E1 component subunit alpha: pdhA (ABZO29_09595), pdhA (ABZO29_22140), pdhA (ABZO29_22205); 2-oxoisovalerate dehydrogenase E1 component: ABZO29_07920.
- 2-(alpha-Hydroxypropyl)thiamine diphosphate + Enzyme N6-(lipoyl)lysine <=> Enzyme N6-(S-propyldihydrolipoyl)lysine + Thiamin diphosphate (R10997, EC 1.2.4.4). Catalysed by 2-oxoisovalerate dehydrogenase E1 component subunit alpha: pdhA; 2-oxoisovalerate dehydrogenase E1 component: ABZO29_07920.
- Enzyme N6-(dihydrolipoyl)lysine => Enzyme N6-(lipoyl)lysine. Enzyme N6-(dihydrolipoyl)lysine + NAD+ <=> Enzyme N6-(lipoyl)lysine + NADH + H+ (R07618, EC 1.8.1.4). Catalysed by dihydrolipoyl dehydrogenase: lpdA (ABZO29_10715), lpdA (ABZO29_32470).
- beta-Alanine <=> 3-Oxopropanoate. beta-Alanine + 2-Oxoglutarate <=> 3-Oxopropanoate + L-Glutamate (R00908, EC 2.6.1.19). Catalysed by 4-aminobutyrate aminotransferase / (S)-3-amino-2-methylpropionate transaminase / 5-aminovalerate transaminase: gabT (ABZO29_14010).
- (S)-Methylmalonate semialdehyde => Propanoyl-CoA. (S)-Methylmalonate semialdehyde + CoA + NAD+ <=> Propanoyl-CoA + CO2 + NADH + H+ (R00935, EC 1.2.1.27). Catalysed by malonate-semialdehyde dehydrogenase (acetylating) / methylmalonate-semialdehyde dehydrogenase: ABZO29_42715.
- Succinate <=> Succinyl-CoA. ATP + Succinate + CoA <=> ADP + Orthophosphate + Succinyl-CoA (R00405, EC 6.2.1.5). Catalysed by succinyl-CoA synthetase alpha subunit: sucD (ABZO29_18165); succinyl-CoA synthetase beta subunit: sucC (ABZO29_18170).
